# Arginine and proline metabolism - Mycolicibacterium thermoresistibile
KEGG pathway mthn00330
Organism: Mycolicibacterium thermoresistibile (Prokaryotes > Bacteria > Actinomycetota > Mycolicibacterium)
Genes are placed on KEGG's reference pathway by orthology. The organism may not use every step.
Class: Metabolism > Amino acid metabolism

Proline biosynthesis, glutamate => proline (module M00015, complete in this genome)
1. L-Glutamate => L-Glutamyl 5-phosphate. ATP + L-Glutamate <=> ADP + L-Glutamyl 5-phosphate (R00239, EC 2.7.2.11). Catalysed by glutamate 5-kinase: proB (4412656_02855).
2. L-Glutamyl 5-phosphate => L-Glutamate 5-semialdehyde. L-Glutamate 5-semialdehyde + Orthophosphate + NADP+ <=> L-Glutamyl 5-phosphate + NADPH + H+ (R03313, EC 1.2.1.41). Catalysed by glutamate-5-semialdehyde dehydrogenase: proA (4412656_02848).
3. L-Glutamate 5-semialdehyde <=> (S)-1-Pyrroline-5-carboxylate. L-Glutamate 5-semialdehyde <=> (S)-1-Pyrroline-5-carboxylate + H2O (R03314). Non-enzymatic.
4. (S)-1-Pyrroline-5-carboxylate <=> L-Proline. L-Proline + NADP+ <=> (S)-1-Pyrroline-5-carboxylate + NADPH + H+ (R01251, EC 1.5.1.2). Catalysed by pyrroline-5-carboxylate reductase: proC (4412656_00593).

Polyamine biosynthesis, arginine => agmatine => putrescine => spermidine (module M00133, partly present)
1. L-Arginine => Agmatine. Reaction R00566. No gene is listed for this step.
2. Agmatine => Putrescine. Agmatine + H2O <=> Putrescine + Urea (R01157, EC 3.5.3.11). Catalysed by agmatinase: gbh (4412656_00181).
3. New starting compound: S-Adenosyl-L-methionine => S-Adenosylmethioninamine. Reaction R00178. No gene is listed for this step.
4. S-Adenosylmethioninamine + Putrescine => Spermidine. S-Adenosylmethioninamine + Putrescine <=> 5'-Methylthioadenosine + Spermidine (R01920, EC 2.5.1.16). Catalysed by spermidine synthase: speE (4412656_01532).

GABA biosynthesis, eukaryotes, putrescine => GABA (module M00135, partly present)
1. Putrescine => N-Acetylputrescine. Reaction R01156. No gene is listed for this step.
2. N-Acetylputrescine => N4-Acetylaminobutanal. N-Acetylputrescine + H2O + Oxygen <=> N4-Acetylaminobutanal + Ammonia + Hydrogen peroxide (R04025, EC 1.4.3.4). Catalysed by monoamine oxidase: puo_1 (4412656_01325), puo_2 (4412656_02369).
3. N4-Acetylaminobutanal => 4-Acetamidobutanoate. N4-Acetylaminobutanal + NAD+ + H2O <=> 4-Acetamidobutanoate + NADH + H+ (R05050, EC 1.2.1.3). Catalysed by aldehyde dehydrogenase (NAD+): calB_1 (4412656_00126), 4412656_00234, calB_2 (4412656_00421), 4412656_00732, aldA_1 (4412656_00744), 4412656_00804, aldA_2 (4412656_01271), 4412656_01439, 4412656_01646, aldA_2 (4412656_02174), aldA_3 (4412656_02486), 4412656_02917, 4412656_03012, aldA_4 (4412656_03209), betB (4412656_03233), 4412656_03239, 4412656_03345, 4412656_03820, aldA_5 (4412656_03984).
4. 4-Acetamidobutanoate => 4-Aminobutanoate. Reaction R01987. No gene is listed for this step.

Further reactions
- (S)-1-Pyrroline-5-carboxylate <=> L-Proline. L-Proline + NAD+ <=> (S)-1-Pyrroline-5-carboxylate + NADH + H+ (R01248, EC 1.5.1.2). Catalysed by pyrroline-5-carboxylate reductase: proC.
- 4-Guanidinobutanamide => 4-Guanidinobutanoate. 4-Guanidinobutanamide + H2O <=> 4-Guanidinobutanoate + Ammonia (R03180, EC 3.5.1.4). Catalysed by amidase: nylA_1 (4412656_01640), gatA_3 (4412656_02791), nylA_2 (4412656_03311), nylA_3 (4412656_04613).
- 4-Aminobutyraldehyde => 4-Aminobutanoate. 4-Aminobutyraldehyde + NADP+ + H2O <=> 4-Aminobutanoate + NADPH + H+ (R01986, EC 1.2.1.3). Catalysed by aldehyde dehydrogenase (NAD+): calB_1, 4412656_00234, calB_2, 4412656_00732, aldA_1, 4412656_00804, aldA_2, 4412656_01439, 4412656_01646, aldA_3, 4412656_02917, 4412656_03012, aldA_4, betB, 4412656_03239, 4412656_03345, 4412656_03820, aldA_5.
- 4-Aminobutyraldehyde => 4-Aminobutanoate. 4-Aminobutyraldehyde + NAD+ + H2O <=> 4-Aminobutanoate + NADH + H+ (R02549, EC 1.2.1.3). Catalysed by aldehyde dehydrogenase (NAD+): calB_1, 4412656_00234, calB_2, 4412656_00732, aldA_1, 4412656_00804, aldA_2, 4412656_01439, 4412656_01646, aldA_3, 4412656_02917, 4412656_03012, aldA_4, betB, 4412656_03239, 4412656_03345, 4412656_03820, aldA_5.
- L-1-Pyrroline-3-hydroxy-5-carboxylate => Hydroxyproline. Hydroxyproline + NAD+ <=> L-1-Pyrroline-3-hydroxy-5-carboxylate + NADH + H+ (R03291, EC 1.5.1.2). Catalysed by pyrroline-5-carboxylate reductase: proC.
- L-1-Pyrroline-3-hydroxy-5-carboxylate => Hydroxyproline. Hydroxyproline + NADP+ <=> L-1-Pyrroline-3-hydroxy-5-carboxylate + NADPH + H+ (R03293, EC 1.5.1.2). Catalysed by pyrroline-5-carboxylate reductase: proC.

Modules complete in this genome
- Proline biosynthesis, glutamate => proline (M00015)
